23S rRNA modification in Pseudemcibacter aquimaris Y4

Genome GCF_028869115.1 (Alphaproteobacteria); 5 of 12 orthologous groups present.

- RlmE, 23S rRNA U2552 (ribose-2'-O)-methylase RlmE/FtsJ (COG0293; EC 2.1.1.166): KW060_RS06250 (WP_249035512.1, 237 aa)
  uridine(2552) in 23S rRNA + S-adenosyl-L-methionine = 2'-O-methyluridine(2552) in 23S rRNA + S-adenosyl-L-homocysteine + H(+)
- RlmH, 23S rRNA pseudoU1915 N3-methylase RlmH (COG1576; EC 2.1.1.177): KW060_RS14525 (WP_249036152.1, 152 aa)
  pseudouridine(1915) in 23S rRNA + S-adenosyl-L-methionine = N(3)-methylpseudouridine(1915) in 23S rRNA + S-adenosyl-L-homocysteine + H(+)
- RlmN, 23S rRNA A2503 and tRNA A37 adenine C2-methylase RlmN (COG0820; EC 2.1.1.192): KW060_RS01755 (WP_249036757.1, 383 aa)
  (1) adenosine(2503) in 23S rRNA + 2 reduced [2Fe-2S]-[ferredoxin] + 2 S-adenosyl-L-methionine = 2-methyladenosine(2503) in 23S rRNA + 5'-deoxyadenosine + L-methionine + 2 oxidized [2Fe-2S]-[ferredoxin] + S-adenosyl-L-homocysteine. (2) adenosine(37) in tRNA + 2 reduced [2Fe-2S]-[ferredoxin] + 2 S-adenosyl-L-methionine = 2-methyladenosine(37) in tRNA + 5'-deoxyadenosine + L-methionine + 2 oxidized [2Fe-2S]-[ferredoxin] + S-adenosyl-L-homocysteine
- RlhA, 23S rRNA C2501 and tRNA U34 5'-hydroxylation protein RlhA/YrrN/YrrO (COG0826): KW060_RS06130 (WP_249035489.1, 552 aa)
- RluA, 23S rRNA- or tRNA-specific pseudouridine synthase RluA (COG0564; EC 5.4.99.28;EC 5.4.99.29): KW060_RS00635 (WP_249036543.1, 217 aa), KW060_RS01530 (WP_249036717.1, 341 aa), KW060_RS03265 (WP_249034940.1, 329 aa)
  uridine(32) in tRNA = pseudouridine(32) in tRNA; uridine(746) in 23S rRNA = pseudouridine(746) in 23S rRNA
Not found in this genome: RlmF (COG3129), RlmJ (COG2961), RlmK (COG1092), RlmL (COG0116), RlmM (COG2933), MrnC (COG1939), YhaM (COG3481)
